Organism: Aeromonas dhakensis. Proteins placed by automatic annotation (unreviewed entries).

Sub-pathway: UDP from UMP (UMPK route)
Step 1 of 1: UMP kinase (EC 2.7.4.22). Genes: pyrH (HMPREF1171_02343, K1JJD2)
  UMP + ATP = UDP + ADP [RHEA:24400]

Sub-pathway: CTP from UDP
Step 2 of 2: CTP synthase (glutamine hydrolyzing) (EC 6.3.4.2). Genes: pyrG (HMPREF1171_04384, K1K182)
  UTP + L-glutamine + ATP + H2O = CTP + L-glutamate + ADP + phosphate + 2 H(+) [RHEA:26426]
  UTP + NH4(+) + ATP = CTP + ADP + phosphate + 2 H(+) [RHEA:16597]
  L-glutamine + H2O = L-glutamate + NH4(+) [RHEA:15889]

Pathway: CTP biosynthesis via de novo pathway (pyrimidine metabolism) in Aeromonas dhakensis.
